A KEGG organism pathway
Organism: Serratia symbiotica (Prokaryotes > Bacteria > Enterobacteria > Serratia)
Projected from a reference pathway through KEGG orthologs, so not all of it need apply to this organism.

## Genes
- fimA (SCc_542): major type 1 subunit fimbrin (pilin) [K07345]

Name of this pathway: Shigellosis - Serratia symbiotica
KEGG pathway ssz05131
Class: Human Diseases > Infectious disease: bacterial

Shigellosis, or bacillary dysentery, is an intestinal infection caused by Shigella, a genus of enterobacteria. Shigella are potential food-borne pathogens that are capable of colonizing the intestinal epithelium by exploiting epithelial-cell functions and circumventing the host innate immune response. During basolateral entry into the host-cell cytoplasm, Shigella deliver a subset of effectors into the host cells through the type III secretion system. The effectors induce membrane ruffling through the stimulation of the Rac1-WAVE-Arp2/3 pathway, enabling bacterial entry into the epithelial cells. During multiplication within the cells, Shigella secrete another subset of effectors. VirG induces actin polymerization at one pole of the bacteria, allowing the bacteria to spread intracellularly and to infect adjacent cells. OspF, OspG and IpaH(9.8) downregulate the production of proinflammatory cytokines such as IL-8, helping bacteria circumvent the innate immune response.
